Histidine metabolism in unclassified Eggerthella (metagenomic species pangenome msp_0940)
Subsystem of Gut microbiome atlas model msp_0940, a genome-scale metabolic model of unclassified Eggerthella (metagenomic species pangenome msp_0940). It holds 10 reactions.
The model file names no subsystems; reactions are grouped by the subsystem or pathway that their identifiers have in BiGG, VMH, KEGG or MetaCyc, so a group may be only a fragment of its pathway.

1. 1-(5-Phospho-D-ribosyl)-ATP:pyrophosphate phosphoribosyl-transferase (rxn00789), EC 2.4.2.17
   ATP + PRPP -> PPi + Phosphoribosyl-ATP  (cytosol)

2. Phosphoribosyl-ATP pyrophosphohydrolase (rxn02834), EC 3.6.1.31
   H2O + Phosphoribosyl-ATP -> PPi + Phosphoribosyl-AMP  (cytosol)

3. 1-(5-phospho-D-ribosyl)-AMP 1,6-hydrolase (rxn02835), EC 3.5.4.19
   H2O + Phosphoribosyl-AMP <-> phosphoribosylformiminoaicar-phosphate  (cytosol)

4. N-(5'-Phospho-D-ribosylformimino)-5-amino-1- (rxn03175), EC 5.3.1.16
   phosphoribosylformiminoaicar-phosphate <-> phosphoribulosylformimino-AICAR-phosphate  (cytosol)

5. Imidazole-glycerol-3-phosphate synthase (rxn03135), EC 2.4.2.-, 4.1.3.-, 4.3.2.10
   L-Glutamine + phosphoribulosylformimino-AICAR-phosphate -> L-Glutamate + H+ + D-erythro-imidazol-glycerol-phosphate + AICAR  (cytosol)

6. 5-Formiminotetrahydrofolate:L-glutamate N-formiminotransferase (rxn01641), EC 2.1.2.5
   L-Glutamate + 5-Formiminotetrahydrofolate <-> Tetrahydrofolate + N-Formimino-L-glutamate  (cytosol)

7. 5-Amino-2-oxopentanoate:2-oxoglutarate aminotransferase (rxn02320), EC 2.6.1.9
   2-Oxoglutarate + L-histidinol-phosphate <-> L-Glutamate + imidazole acetol-phosphate  (cytosol)

8. D-erythro-1-(Imidazol-4-yl)glycerol 3-phosphate hydro-lyase (rxn02473), EC 4.2.1.19
   D-erythro-imidazol-glycerol-phosphate -> H2O + imidazole acetol-phosphate  (cytosol)

9. L-Histidinol-phosphate phosphohydrolase (rxn02160), EC 3.1.3.15
   H2O + L-histidinol-phosphate -> Phosphate + H+ + L-Histidinol  (cytosol)

10. Imidazole acetaldehyde:NAD+ oxidoreductase (rxn02853), EC 1.2.1.3
   H2O + NAD + Imidazole acetaldehyde -> NADH + 2 H+ + 4-Imidazoleacetate  (cytosol)